Histidine metabolism in Dorea formicigenerans ERR2221255
Subsystem of AGORA2 Dorea formicigenerans ERR2221255, a genome-scale metabolic model of Dorea formicigenerans ERR2221255, version 2.01. It holds 11 reactions and 11 genes.

reaction | equation | compartment | EC | gene rule | PMID
ATP phosphoribosyltransferase | ATP + 5-Phospho-alpha-D-ribose 1-diphosphate => Diphosphate + 1-(5-Phosphoribosyl)-ATP | cytosol | 2.4.2.17 | ERR2221255.contigs.RAST.CDS.3203 or (unknown gene and ERR2221255.contigs.RAST.CDS.3202) | -
phosphoribosyl-ATP pyrophosphatase | Water + 1-(5-Phosphoribosyl)-ATP => proton + Diphosphate + 1-(5-Phosphoribosyl)-AMP | cytosol | 3.6.1.31 | ERR2221255.contigs.RAST.CDS.3206 and ERR2221255.contigs.RAST.CDS.3206 | -
phosphoribosyl-AMP cyclohydrolase | Water + 1-(5-Phosphoribosyl)-AMP => 1-(5-Phosphoribosyl)-5-[(5-phosphoribosylamino)methylideneamino]imidazole-4-carboxamide | cytosol | 3.5.4.19 | ERR2221255.contigs.RAST.CDS.3206 and ERR2221255.contigs.RAST.CDS.3206 | -
1-(5-phosphoribosyl)-5-[(5-phosphoribosylamino)methylideneamino)imidazole-4-carboxamide isomerase | 1-(5-Phosphoribosyl)-5-[(5-phosphoribosylamino)methylideneamino]imidazole-4-carboxamide <=> 5-[(5-phospho-1-deoxyribulos-1-ylamino)methylideneamino]-1-(5-phosphoribosyl)imidazole-4-carboxamide | cytosol | 5.3.1.16 | ERR2221255.contigs.RAST.CDS.3206 or ERR2221255.contigs.RAST.CDS.1487 | -
Imidazole-glycerol-3-phosphate synthase | L-glutamine + 5-[(5-phospho-1-deoxyribulos-1-ylamino)methylideneamino]-1-(5-phosphoribosyl)imidazole-4-carboxamide => 5-Amino-1-(5-Phospho-D-ribosyl)imidazole-4-carboxamide + D-erythro-1-(Imidazol-4-yl)glycerol 3-phosphate + L-glutamate + proton | cytosol | 2.4.2.- | ERR2221255.contigs.RAST.CDS.2184 and ERR2221255.contigs.RAST.CDS.2185 | -
imidazoleglycerol-phosphate dehydratase | D-erythro-1-(Imidazol-4-yl)glycerol 3-phosphate => Water + 3-(Imidazol-4-yl)-2-oxopropyl phosphate | cytosol | 4.2.1.19 | ERR2221255.contigs.RAST.CDS.3205 | -
Histidinol-phosphate aminotransferase (EC 2.6.1.9) | 2-Oxoglutarate + L-Histidinol phosphate <=> L-glutamate + 3-(Imidazol-4-yl)-2-oxopropyl phosphate | cytosol | 2.6.1.9 | unknown gene and ERR2221255.contigs.RAST.CDS.2261 | -
histidinol-phosphatase | Water + L-Histidinol phosphate => L-Histidinol + hydrogenphosphate | cytosol | 3.1.3.15 | ERR2221255.contigs.RAST.CDS.3362 | -
L-histidinol:NAD+ oxidoreductase | L-Histidinol + Nicotinamide adenine dinucleotide <=> proton + L-Histidinal + Nicotinamide adenine dinucleotide - reduced | cytosol | - | ERR2221255.contigs.RAST.CDS.3204 | -
L-histidinal:NAD+ oxidoreductase | Water + L-Histidinal + Nicotinamide adenine dinucleotide => 2 proton + L-histidine + Nicotinamide adenine dinucleotide - reduced | cytosol | - | ERR2221255.contigs.RAST.CDS.3204 | -
Imidazole Acetaldeyde Dehydrogenase | Water + imidazole-4-acetaldehyde + Nicotinamide adenine dinucleotide => 2 proton + imidazol-4-ylacetate + Nicotinamide adenine dinucleotide - reduced | cytosol | 1.2.1.3 | ERR2221255.contigs.RAST.CDS.1127 | -